UMP biosynthesis via de novo pathway in Trichinella spiralis

Class: Pyrimidine metabolism. Proteins placed by automatic annotation (unreviewed entries).

Other members. Genes: UMPS (T01_3781, A0A0V1BUJ7)
